L-proline biosynthesis in Flavobacterium silvisoli

Class: Amino-acid biosynthesis. Proteins placed by automatic annotation (unreviewed entries).

Other members. Genes: rocD (EZL74_09900, A0A4Q9Z1E0)
